Peptidoglycan biosynthesis in Gossypium trilobum

Class: Cell wall biogenesis. Proteins placed by automatic annotation (unreviewed entries).

Member: UDP-N-acetylmuramate dehydrogenase (EC 1.3.1.98). Genes: Gotri_021214 (A0A7J9DBR9)
  UDP-N-acetyl-alpha-D-muramate + NADP(+) = UDP-N-acetyl-3-O-(1-carboxyvinyl)-alpha-D-glucosamine + NADPH + H(+) [RHEA:12248]
Other members. Genes: Gotri_021898 (A0A7J9DE49)
